Organism: Stagnimonas aquatica. Proteins placed by automatic annotation (unreviewed entries).

Sub-pathway: IMP from 5-formamido-1-(5-phospho-D-ribosyl)imidazole-4-carboxamide
Step 1 of 1: IMP cyclohydrolase (EC 3.5.4.10); phosphoribosylaminoimidazolecarboxamide formyltransferase (EC 2.1.2.3). Genes: purH (ED208_05555, A0A3N0VHI8)
  IMP + H2O = 5-formamido-1-(5-phospho-D-ribosyl)imidazole-4-carboxamide [RHEA:18445]
  (6R)-10-formyltetrahydrofolate + 5-amino-1-(5-phospho-beta-D-ribosyl)imidazole-4-carboxamide = 5-formamido-1-(5-phospho-D-ribosyl)imidazole-4-carboxamide + (6S)-5,6,7,8-tetrahydrofolate [RHEA:22192]

Sub-pathway: N(1)-(5-phospho-D-ribosyl)glycinamide from 5-phospho-alpha-D-ribose 1-diphosphate
Step 1 of 2: amidophosphoribosyltransferase (EC 2.4.2.14). Genes: purF (ED208_10720, A0A3N0VAB0)
  5-phospho-beta-D-ribosylamine + L-glutamate + diphosphate = 5-phospho-alpha-D-ribose 1-diphosphate + L-glutamine + H2O [RHEA:14905]
Step 2 of 2: phosphoribosylamine--glycine ligase (EC 6.3.4.13). Genes: purD (ED208_01270, A0A3N0VKF7)
  5-phospho-beta-D-ribosylamine + glycine + ATP = N(1)-(5-phospho-beta-D-ribosyl)glycinamide + ADP + phosphate + H(+) [RHEA:17453]

Sub-pathway: N(2)-formyl-N(1)-(5-phospho-D-ribosyl)glycinamide from N(1)-(5-phospho-D-ribosyl)glycinamide (10-formyl THF route)
Step 1 of 1: phosphoribosylglycinamide formyltransferase 1 (EC 2.1.2.2). Genes: purN (ED208_08900, A0A3N0VE74)
  N(1)-(5-phospho-beta-D-ribosyl)glycinamide + (6R)-10-formyltetrahydrofolate = N(2)-formyl-N(1)-(5-phospho-beta-D-ribosyl)glycinamide + (6S)-5,6,7,8-tetrahydrofolate + H(+) [RHEA:15053]

Sub-pathway: N(2)-formyl-N(1)-(5-phospho-D-ribosyl)glycinamide from N(1)-(5-phospho-D-ribosyl)glycinamide (formate route)
Step 1 of 1: phosphoribosylglycinamide formyltransferase 2 (EC 6.3.1.21). Genes: purT (ED208_15010, A0A3N0V2B7)
  N(1)-(5-phospho-beta-D-ribosyl)glycinamide + formate + ATP = N(2)-formyl-N(1)-(5-phospho-beta-D-ribosyl)glycinamide + ADP + phosphate + H(+) [RHEA:24829]

Sub-pathway: 5-amino-1-(5-phospho-D-ribosyl)imidazole from N(2)-formyl-N(1)-(5-phospho-D-ribosyl)glycinamide
Step 1 of 2: phosphoribosylformylglycinamidine synthase (EC 6.3.5.3). Genes: purL (ED208_04880, A0A3N0VGB0)
  N(2)-formyl-N(1)-(5-phospho-beta-D-ribosyl)glycinamide + L-glutamine + ATP + H2O = 2-formamido-N(1)-(5-O-phospho-beta-D-ribosyl)acetamidine + L-glutamate + ADP + phosphate + H(+) [RHEA:17129]
Step 2 of 2: phosphoribosylformylglycinamidine cyclo-ligase (EC 6.3.3.1). Genes: purM (ED208_08895, A0A3N0VEF9)
  2-formamido-N(1)-(5-O-phospho-beta-D-ribosyl)acetamidine + ATP = 5-amino-1-(5-phospho-beta-D-ribosyl)imidazole + ADP + phosphate + H(+) [RHEA:23032]

Sub-pathway: 5-amino-1-(5-phospho-D-ribosyl)imidazole-4-carboxylate from 5-amino-1-(5-phospho-D-ribosyl)imidazole (N5-CAIR route)
Step 1 of 2: 5-(carboxyamino)imidazole ribonucleotide synthase (EC 6.3.4.18). Genes: purK (ED208_04000, A0A3N0VLT9)
  5-amino-1-(5-phospho-beta-D-ribosyl)imidazole + hydrogencarbonate + ATP = 5-carboxyamino-1-(5-phospho-D-ribosyl)imidazole + ADP + phosphate + 2 H(+) [RHEA:19317]
Step 2 of 2: 5-(carboxyamino)imidazole ribonucleotide mutase (EC 5.4.99.18). Genes: purE (ED208_03995, A0A3N0VLP3)
  5-carboxyamino-1-(5-phospho-D-ribosyl)imidazole + H(+) = 5-amino-1-(5-phospho-D-ribosyl)imidazole-4-carboxylate [RHEA:13193]

Sub-pathway: 5-amino-1-(5-phospho-D-ribosyl)imidazole-4-carboxamide from 5-amino-1-(5-phospho-D-ribosyl)imidazole-4-carboxylate
Step 1 of 2: phosphoribosylaminoimidazolesuccinocarboxamide synthase (EC 6.3.2.6). Genes: purC (ED208_01730, A0A3N0VKP2)
  5-amino-1-(5-phospho-D-ribosyl)imidazole-4-carboxylate + L-aspartate + ATP = (2S)-2-[5-amino-1-(5-phospho-beta-D-ribosyl)imidazole-4-carboxamido]succinate + ADP + phosphate + 2 H(+) [RHEA:22628]
Step 2 of 2: adenylosuccinate lyase (EC 4.3.2.2). Genes: ED208_08705 (A0A3N0VFJ1)
  N(6)-(1,2-dicarboxyethyl)-AMP = fumarate + AMP [RHEA:16853]
  (2S)-2-[5-amino-1-(5-phospho-beta-D-ribosyl)imidazole-4-carboxamido]succinate = 5-amino-1-(5-phospho-beta-D-ribosyl)imidazole-4-carboxamide + fumarate [RHEA:23920]

Sub-pathway: formate from 10-formyl-5,6,7,8-tetrahydrofolate
Step 1 of 1: formyltetrahydrofolate deformylase (EC 3.5.1.10). Genes: purU (ED208_12770, A0A3N0V7L9)
  (6R)-10-formyltetrahydrofolate + H2O = (6S)-5,6,7,8-tetrahydrofolate + formate + H(+) [RHEA:19833]

Pathway: IMP biosynthesis via de novo pathway (purine metabolism) in Stagnimonas aquatica.
